Organism: Elizabethkingia anophelis NUHP1, genome GCF_000495935.2 (Bacteroidota); 4 of 25 orthologous groups of one pathway present.

- TssI, Type VI secretion system spike component VgrG/TssI (COG3501): BD94_RS07270 (WP_024566394.1, 646 aa), BD94_RS07820 (WP_024564977.1, 646 aa), BD94_RS08395 (WP_038630458.1, 655 aa), BD94_RS08450 (WP_024566866.1, 657 aa), BD94_RS11500 (WP_024564140.1, 724 aa)
- TssN, Type VI secretion system transmembrane protein TssN (COG6047): BD94_RS08365 (WP_009091169.1, 306 aa)
- TssO, Type VI secretion system transmembrane protein TssO (COG6048): BD94_RS08320 (WP_024566039.1, 180 aa), BD94_RS08325 (WP_009091186.1, 175 aa)
- Tae4, Type VI secretion system amidase effector protein Tae4 (COG6044): BD94_RS08415 (WP_104917216.1, 194 aa)
Not found in this genome: TssA (COG3515), TssB (COG3516), TssC (COG3517), TssD (COG3157), TssE (COG3518), TssF (COG3519), TssG (COG3520), TssJ (COG3521), TssK (COG3522), TssL (COG3455), TssM (COG3523), Fha1 (COG3456), PAAR (COG4104), TagF (COG3913), TagJ (COG4455), TagO (COG6040), Tai4 (COG6045), Tsi6 (COG6042), Tsi6 (COG6043), TsiV (COG6046), VasL (COG6041)

Pathway or system: Type VI secretion system.
